Organism: Prasinoderma coloniale
Source: MapMan bin assignment (PLAZA 5.0)

Genes assigned to this bin (1):
- PRCOL_00004002

MapMan bin: Vesicle trafficking > endocytic trafficking > ESCRT-mediated sorting > VPS4-VTA1 ESCRT-disassembly complex > regulatory component VTA1
Identifier: 22.4.1.4.2
Parent bin: Vesicle trafficking > endocytic trafficking > ESCRT-mediated sorting > VPS4-VTA1 ESCRT-disassembly complex
